inosine-5'-phosphate biosynthesis I in Roseitalea porphyridii
Subsystem of Roseitalea-porphyridii (paromita98/RECONSTRUCTION-OF-GENOME-SCALE-METABOLIC-MODEL), a genome-scale metabolic model of Roseitalea porphyridii. It holds 9 reactions and 4 genes.

1. N6-(1,2-dicarboxyethyl)AMP AMP-lyase (fumarate-forming), EC 4.3.2.2
   Adenylosuccinate <-> AMP + Fumarate  (cytosol)
   Genes: NZ_CP036532_1_2113436_2114725
   KEGG R01083; MetaNetX MNXR95493

2. 1-(5'-Phosphoribosyl)-5-amino-4-(N-succinocarboxamide)-imidazole AMP-lyase, EC 4.3.2.2
   SAICAR <-> H+ + Fumarate + AICAR  (cytosol)
   Genes: NZ_CP036532_1_2113436_2114725
   MetaNetX MNXR95494

3. 10-Formyltetrahydrofolate:5'-phosphoribosyl-5-amino-4-imidazolecarboxamide formyltransferase, EC 2.1.2.3
   10-Formyltetrahydrofolate + AICAR <-> Tetrahydrofolate + FAICAR  (cytosol)
   Genes: NZ_CP036532_1_3508001_3509581
   KEGG R04560; MetaNetX MNXR95639

4. IMP 1,2-hydrolase (decyclizing), EC 3.5.4.10
   H2O + IMP <-> FAICAR  (cytosol)
   Genes: NZ_CP036532_1_3508001_3509581
   KEGG R01127; MetaNetX MNXR100783

5. 5-amino-1-(5-phospho-D-ribosyl)imidazole:carbon-dioxide ligase (ADP-forming), EC 6.3.4.18
   ATP + H2CO3 + AIR -> Phosphate + H+ + ADP + 5-phosphoribosyl-5-carboxyaminoimidazole  (cytosol)
   Genes: NZ_CP036532_1_2990317_2991318
   KEGG R07404; MetaNetX MNXR111053

6. 5-carboxyamino-1-(5-phospho-D-ribosyl)imidazole carboxymutase, EC 5.4.99.18
   5-phosphoribosyl-5-carboxyaminoimidazole <-> 5'-Phosphoribosyl-4-carboxy-5-aminoimidazole  (cytosol)
   KEGG R07405; MetaNetX MNXR95645

7. 1-(5-Phosphoribosyl)-5-amino-4-carboxyimidazole:L-aspartate ligase (ADP-forming), EC 6.3.2.6
   ATP + L-Aspartate + 5'-Phosphoribosyl-4-carboxy-5-aminoimidazole -> Phosphate + H+ + ADP + SAICAR  (cytosol)
   Genes: NZ_CP036532_1_2117796_2118554
   MetaNetX MNXR103158

8. NCAIR synthetase and NCAIR mutase, EC 6.3.4.18
   ATP + H2CO3 + AIR -> Phosphate + H+ + ADP + 5'-Phosphoribosyl-4-carboxy-5-aminoimidazole  (cytosol)
   Genes: NZ_CP036532_1_2990317_2991318

9. phosphoribosylaminoimidazole carboxylase (ATP-dependent), EC 6.3.4.18
   H2O + CO2 + ATP + AIR -> Phosphate + 2 H+ + ADP + 5'-Phosphoribosyl-4-carboxy-5-aminoimidazole  (cytosol)
   Genes: NZ_CP036532_1_2990317_2991318